# Glutathione metabolism - Geobacter benzoatilyticus
KEGG pathway gbz00480
Organism: Geobacter benzoatilyticus (Prokaryotes > Bacteria > Thermodesulfobacteriota > Geobacter)
The steps and any description are KEGG's general ones. This genome's genes are matched to them by orthology.
Class: Metabolism > Metabolism of other amino acids

[Reactions]
  Glutathione => Glutathione disulfide. Hydrogen peroxide + 2 Glutathione <=> Glutathione disulfide + 2 H2O (R00274, EC 1.11.1.9). Catalysed by glutathione peroxidase: JZM60_15420, JZM60_15510.
  Cys-Gly => Glycine + L-Cysteine. Cys-Gly + H2O <=> L-Cysteine + Glycine (R00899, EC 3.4.11.1). Catalysed by leucyl aminopeptidase: JZM60_04690.
  R-S-Cysteinylglycine => S-Substituted L-cysteine + Glycine. R-S-Cysteinylglycine + H2O <=> S-Substituted L-cysteine + Glycine (R04951, EC 3.4.11.1). Catalysed by leucyl aminopeptidase: JZM60_04690.
  NADP+ => NADPH. Isocitrate + NADP+ <=> 2-Oxoglutarate + CO2 + NADPH + H+ (R00267, EC 1.1.1.42). Catalysed by isocitrate dehydrogenase: JZM60_12060, JZM60_14975.
